Organism: Pseudochrobactrum asaccharolyticum. Proteins placed by automatic annotation (unreviewed entries).

Sub-pathway: CO(2) and NH(3) from urea (urease route)
Step 1 of 1: urease (EC 3.5.1.5). Genes: DFR47_101176 (A0A366E8E5), ureC (DFR47_101177, A0A366EAY0)
  urea + 2 H2O + H(+) = hydrogencarbonate + 2 NH4(+) [RHEA:20557]

Pathway: urea degradation (nitrogen metabolism) in Pseudochrobactrum asaccharolyticum.
